Vesicle trafficking > target membrane tethering > VETH Exocyst recruiting factor
Arabidopsis thaliana, MapMan bin assignment (Mercator4 X4, Ensembl Plants 39)

Identifier: 22.7.4
Parent bin: Vesicle trafficking > target membrane tethering

Genes assigned to this bin (3):
- AT1G21810 (filament-like protein (DUF869))
- AT1G77580 (filament-like protein (DUF869))
- AT3G05270 (filament-like protein (DUF869))
